16S rRNA modification in Fuerstiella marisgermanici NH11

Genome GCF_001983935.1 (Planctomycetota); 10 of 16 orthologous groups present.

- RsmA, 16S rRNA A1518 and A1519 N6-dimethyltransferase RsmA/KsgA/DIM1 (COG0030; EC 2.1.1.182): Fuma_RS21015 (WP_229360701.1, 291 aa)
- RsmB, 16S rRNA C967 or C1407 C5-methylase, RsmB/RsmF family (COG0144; EC 2.1.1.176): Fuma_RS11875 (WP_077024333.1, 478 aa)
- RsmC, 16S rRNA G1207 or 23S rRNA G1835 methylase RsmC/RlmG (COG2813; EC 2.1.1.172;EC 2.1.1.174): Fuma_RS08600 (WP_077023768.1, 387 aa), Fuma_RS33030 (WP_229360800.1, 188 aa)
- RsmD, 16S rRNA G966 N2-methylase RsmD (COG0742; EC 2.1.1.171): Fuma_RS14030 (WP_077024681.1, 214 aa)
- RsmE, 16S rRNA U1498 N3-methylase RsmE (COG1385; EC 2.1.1.193): Fuma_RS22485 (WP_077026094.1, 239 aa)
- RsmG, 16S rRNA G527 N7-methylase RsmG (COG0357; EC 2.1.1.170): Fuma_RS13695 (WP_158520975.1, 222 aa)
- RmsH, 16S rRNA C1402 N4-methylase RsmH (COG0275; EC 2.1.1.199): Fuma_RS10510 (WP_077024101.1, 295 aa)
- RsuA, 16S rRNA U516 or 23S rRNA U2605 pseudouridylate synthase RsuA (COG1187; EC 5.4.99.19): Fuma_RS24090 (WP_077026370.1, 359 aa)
- YbeY, 16S rRNA maturation RNase YbeY (COG0319): Fuma_RS33545 (WP_077027959.1, 195 aa)
- Tsr3, rRNA processing protein Tsr3, pseudoU aminocarboxypropyltransferase (COG2042; EC 2.5.1.-): Fuma_RS21900 (WP_077026003.1, 154 aa)
Not found in this genome: RsmI (COG0313), RimM (COG0806), IMP4 (COG2136), Nop10 (COG2260), GAR1 (COG3277), RlmE (COG0293)
